Organism: Phyllostachys edulis
Source: MapMan bin assignment (PLAZA 5.0)

Genes assigned to this bin (6):
PH02Gene02023, PH02Gene35501, PH02Gene21382, PH02Gene30833, PH02Gene26898, PH02Gene10387

MapMan bin: Lipid metabolism > sphingolipid biosynthesis > sphingoid long-chain base kinase
Identifier: 5.4.8
Parent bin: Lipid metabolism > sphingolipid biosynthesis
